# Aminoacyl-tRNA biosynthesis - Agrobacterium larrymoorei
KEGG pathway alf00970
Organism: Agrobacterium larrymoorei (Prokaryotes > Bacteria > Alphaproteobacteria > Agrobacterium)
Genes are placed on KEGG's reference pathway by orthology. The organism may not use every step.
Class: Genetic Information Processing > Translation

Reactions
- L-Tyrosine => L-Tyrosyl-tRNA(Tyr). ATP + L-Tyrosine + tRNA(Tyr) <=> AMP + Diphosphate + L-Tyrosyl-tRNA(Tyr) (R02918, EC 6.1.1.1). Catalysed by tyrosyl-tRNA synthetase: CFBP5473_07085.
- L-Alanine => L-Alanyl-tRNA. ATP + L-Alanine + tRNA(Ala) <=> AMP + Diphosphate + L-Alanyl-tRNA (R03038, EC 6.1.1.7). Catalysed by alanyl-tRNA synthetase: alaS (CFBP5473_06615).
- L-Arginine => L-Arginyl-tRNA(Arg). ATP + L-Arginine + tRNA(Arg) <=> AMP + Diphosphate + L-Arginyl-tRNA(Arg) (R03646, EC 6.1.1.19). Catalysed by arginyl-tRNA synthetase: CFBP5473_06895.
- L-Asparaginyl-tRNA(Asn) => L-Aspartyl-tRNA(Asn). L-Asparaginyl-tRNA(Asn) + L-Glutamate + Orthophosphate + ADP <=> L-Aspartyl-tRNA(Asn) + L-Glutamine + ATP + H2O (R04212, EC 6.3.5.6). Catalysed by aspartyl-tRNA(Asn)/glutamyl-tRNA(Gln) amidotransferase subunit A: gatA (CFBP5473_08975), CFBP5473_21990; aspartyl-tRNA(Asn)/glutamyl-tRNA(Gln) amidotransferase subunit B: gatB (CFBP5473_08950); aspartyl-tRNA(Asn)/glutamyl-tRNA(Gln) amidotransferase subunit C: gatC (CFBP5473_08980).
- L-Cysteine => L-Cysteinyl-tRNA(Cys). ATP + L-Cysteine + tRNA(Cys) <=> AMP + Diphosphate + L-Cysteinyl-tRNA(Cys) (R03650, EC 6.1.1.16). Catalysed by cysteinyl-tRNA synthetase: CFBP5473_10030.
- Glutaminyl-tRNA => L-Glutamyl-tRNA(Gln). Glutaminyl-tRNA + L-Glutamate + Orthophosphate + ADP <=> L-Glutamyl-tRNA(Gln) + L-Glutamine + ATP + H2O (R03905, EC 6.3.5.7). Catalysed by aspartyl-tRNA(Asn)/glutamyl-tRNA(Gln) amidotransferase subunit A: gatA, CFBP5473_21990; aspartyl-tRNA(Asn)/glutamyl-tRNA(Gln) amidotransferase subunit B: gatB; aspartyl-tRNA(Asn)/glutamyl-tRNA(Gln) amidotransferase subunit C: gatC.
- Glycine => Glycyl-tRNA(Gly). ATP + Glycine + tRNA(Gly) <=> AMP + Diphosphate + Glycyl-tRNA(Gly) (R03654, EC 6.1.1.14). Catalysed by glycyl-tRNA synthetase alpha chain: CFBP5473_12115; glycyl-tRNA synthetase beta chain: CFBP5473_12105.
- L-Histidine => L-Histidyl-tRNA(His). ATP + L-Histidine + tRNA(His) <=> AMP + Diphosphate + L-Histidyl-tRNA(His) (R03655, EC 6.1.1.21). Catalysed by histidyl-tRNA synthetase: CFBP5473_12420.
- L-Isoleucine => L-Isoleucyl-tRNA(Ile). ATP + L-Isoleucine + tRNA(Ile) <=> AMP + Diphosphate + L-Isoleucyl-tRNA(Ile) (R03656, EC 6.1.1.5). Catalysed by isoleucyl-tRNA synthetase: CFBP5473_12365.
- L-Leucine => L-Leucyl-tRNA. ATP + L-Leucine + tRNA(Leu) <=> AMP + Diphosphate + L-Leucyl-tRNA (R03657, EC 6.1.1.4). Catalysed by leucyl-tRNA synthetase: CFBP5473_01430.
- L-Lysine => L-Lysyl-tRNA. ATP + L-Lysine + tRNA(Lys) <=> AMP + Diphosphate + L-Lysyl-tRNA (R03658, EC 6.1.1.6). Catalysed by lysyl-tRNA synthetase, class II: lysS (CFBP5473_02720).
- L-Methionine => L-Methionyl-tRNA. ATP + L-Methionine + tRNA(Met) <=> AMP + Diphosphate + L-Methionyl-tRNA (R03659, EC 6.1.1.10). Catalysed by methionyl-tRNA synthetase: CFBP5473_08050.
- L-Methionyl-tRNA + 10-Formyltetrahydrofolate <=> Tetrahydrofolate + N-Formylmethionyl-tRNA (R03940, EC 2.1.2.9). Catalysed by methionyl-tRNA formyltransferase: CFBP5473_14105.
- L-Phenylalanine => L-Phenylalanyl-tRNA(Phe). ATP + L-Phenylalanine + tRNA(Phe) <=> AMP + Diphosphate + L-Phenylalanyl-tRNA(Phe) (R03660, EC 6.1.1.20). Catalysed by phenylalanyl-tRNA synthetase alpha chain: pheS (CFBP5473_19115); phenylalanyl-tRNA synthetase beta chain: CFBP5473_19100.
- L-Proline => L-Prolyl-tRNA(Pro). ATP + L-Proline + tRNA(Pro) <=> AMP + Diphosphate + L-Prolyl-tRNA(Pro) (R03661, EC 6.1.1.15). Catalysed by prolyl-tRNA synthetase: CFBP5473_09140.
- L-Serine => L-Seryl-tRNA(Ser). ATP + L-Serine + tRNA(Ser) <=> AMP + Diphosphate + L-Seryl-tRNA(Ser) (R03662, EC 6.1.1.11). Catalysed by seryl-tRNA synthetase: serS (CFBP5473_06935).
- L-Threonine => L-Threonyl-tRNA(Thr). ATP + L-Threonine + tRNA(Thr) <=> AMP + Diphosphate + L-Threonyl-tRNA(Thr) (R03663, EC 6.1.1.3). Catalysed by threonyl-tRNA synthetase: thrS (CFBP5473_07630).
- L-Tryptophan => L-Tryptophanyl-tRNA(Trp). ATP + L-Tryptophan + tRNA(Trp) <=> AMP + Diphosphate + L-Tryptophanyl-tRNA(Trp) (R03664, EC 6.1.1.2). Catalysed by tryptophanyl-tRNA synthetase: trpS (CFBP5473_14210).
- L-Valine => L-Valyl-tRNA(Val). ATP + L-Valine + tRNA(Val) <=> AMP + Diphosphate + L-Valyl-tRNA(Val) (R03665, EC 6.1.1.9). Catalysed by valyl-tRNA synthetase: CFBP5473_06850.
- L-Aspartate => L-Aspartyl-tRNA(Asp). tRNA(Asp) + L-Aspartate + ATP <=> L-Aspartyl-tRNA(Asp) + Diphosphate + AMP (R05577, EC 6.1.1.12). Catalysed by aspartyl-tRNA synthetase: aspS (CFBP5473_20615).
- L-Glutamate => L-Glutamyl-tRNA(Glu). tRNA(Glu) + L-Glutamate + ATP <=> L-Glutamyl-tRNA(Glu) + Diphosphate + AMP (R05578, EC 6.1.1.17). Catalysed by glutamyl-tRNA synthetase: CFBP5473_02725.
- L-Serine => L-Seryl-tRNA(Sec). ATP + L-Serine + tRNA(Sec) <=> AMP + Diphosphate + L-Seryl-tRNA(Sec) (R08218, EC 6.1.1.11). Catalysed by seryl-tRNA synthetase: serS.

Other genes on the map
- CFBP5473_02605: tRNA-Ala [K14218]
- CFBP5473_18985: tRNA-Ala [K14218]
- CFBP5473_00950: tRNA-Ala [K14218]
- CFBP5473_16800: tRNA-Ala [K14218]
- CFBP5473_18670: tRNA-Ala [K14218]
- CFBP5473_20955: tRNA-Ala [K14218]
- CFBP5473_04465: tRNA-Arg [K14219]
- CFBP5473_13985: tRNA-Arg [K14219]
- CFBP5473_07180: tRNA-Arg [K14219]
- CFBP5473_09460: tRNA-Asn [K14220]
- CFBP5473_09245: tRNA-Asp [K14221]
- CFBP5473_09250: tRNA-Asp [K14221]
- CFBP5473_08750: tRNA-Cys [K14222]
- CFBP5473_20455: tRNA-Gln [K14223]
- CFBP5473_11590: tRNA-Gln [K14223]
- CFBP5473_07065: tRNA-Glu [K14224]
- CFBP5473_08835: tRNA-Glu [K14224]
- CFBP5473_06115: tRNA-Gly [K14225]
- CFBP5473_19440: tRNA-Gly [K14225]
- CFBP5473_19435: tRNA-Gly [K14225]
- CFBP5473_13665: tRNA-Gly [K14225]
- CFBP5473_12580: tRNA-His [K14226]
- CFBP5473_16805: tRNA-Ile [K14227]
- CFBP5473_20950: tRNA-Ile [K14227]
- CFBP5473_02600: tRNA-Ile [K14227]
- CFBP5473_18675: tRNA-Ile [K14227]
- CFBP5473_00955: tRNA-Ile [K14227]
- CFBP5473_06625: tRNA-Leu [K14228]
- CFBP5473_00655: tRNA-Leu [K14228]
- CFBP5473_08610: tRNA-Leu [K14228]
- CFBP5473_09710: tRNA-Leu [K14228]
- CFBP5473_18195: tRNA-Leu [K14228]
- CFBP5473_08475: tRNA-Lys [K14229]
- CFBP5473_07355: tRNA-Lys [K14229]
- CFBP5473_00935: tRNA-Met [K14230]
- CFBP5473_02620: tRNA-Met [K14230]
- CFBP5473_03635: tRNA-Met [K14230]
- CFBP5473_05180: tRNA-Met [K14230]
- CFBP5473_16780: tRNA-Met [K14230]
- CFBP5473_18655: tRNA-Met [K14230]
- CFBP5473_20970: tRNA-Met [K14230]
- CFBP5473_13435: tRNA-Phe [K14231]
- CFBP5473_07170: tRNA-Pro [K14232]
- CFBP5473_09405: tRNA-Pro [K14232]
- CFBP5473_11570: tRNA-Pro [K14232]
- CFBP5473_08080: tRNA-Ser [K14233]
- CFBP5473_10325: tRNA-Ser [K14233]
- CFBP5473_18545: tRNA-Ser [K14233]
- CFBP5473_00450: tRNA-Ser [K14233]
- CFBP5473_12845: tRNA-Thr [K14234]
- CFBP5473_13765: tRNA-Thr [K14234]
- CFBP5473_06020: tRNA-Thr [K14234]
- CFBP5473_06150: tRNA-Trp [K14235]
- CFBP5473_06110: tRNA-Tyr [K14236]
- CFBP5473_09255: tRNA-Val [K14237]
- CFBP5473_03080: tRNA-Val [K14237]
